Galactose metabolism in Sutterella parvirubra YIT 11816

Class: Carbohydrate metabolism. Proteins placed by automatic annotation (unreviewed entries).

Member: UDP-glucose 4-epimerase (EC 5.1.3.2). Genes: HMPREF9440_00856 (H3KDP5)
  UDP-alpha-D-glucose = UDP-alpha-D-galactose [RHEA:22168]
